Pyrroloquinoline quinone biosynthesis in Geoalkalibacter ferrihydriticus DSM 17813

Class: Cofactor biosynthesis. Proteins placed by automatic annotation (unreviewed entries).

Other members. Genes: GFER_14560 (A0A0C2HFW3)
